# Cobalamin transport and metabolism - Streptomyces dengpaensis
KEGG pathway sdx04980
Organism: Streptomyces dengpaensis (Prokaryotes > Bacteria > Actinomycetota > Streptomyces)
The steps and any description are KEGG's general ones. This genome's genes are matched to them by orthology.
Class: Organismal Systems > Digestive system

Interactions and regulation (reference wiring, genes placed by orthology)
Key: -> activation, -| inhibition, => induced expression, =| repressed expression, --- binding, -+- dissociation, ..> indirect effect, -/- lost interaction, ... state change.
C4B68_12385 [MMAB] -> Cob(II)alamin (binding/association)
Cobamide coenzyme -> C4B68_37575 [MUT]/C4B68_37580 [MUT]
Cobamide coenzyme --- C4B68_12295 [MMAA]/C4B68_37570 [MMAA]
C4B68_12295 [MMAA]/C4B68_37570 [MMAA] --- C4B68_37575 [MUT]/C4B68_37580 [MUT]

Genes
C4B68_12385: ATP:cob(I)alamin adenosyltransferase [K00798; EC 2.5.1.17]
C4B68_12295: methylmalonyl Co-A mutase-associated GTPase MeaB [K07588; EC 3.6.5.-]
C4B68_37570: methylmalonyl Co-A mutase-associated GTPase MeaB [K07588; EC 3.6.5.-]
C4B68_37575: methylmalonyl-CoA mutase [K01847; EC 5.4.99.2]
C4B68_37580: methylmalonyl-CoA mutase [K01847; EC 5.4.99.2]
metH (C4B68_32390): methionine synthase [K00548; EC 2.1.1.13]
